Organism: Kushneria phyllosphaerae. Proteins placed by automatic annotation (unreviewed entries).

Sub-pathway: ADP-L-glycero-beta-D-manno-heptose from D-glycero-beta-D-manno-heptose 7-phosphate
Step 3 of 4: D-glycero-beta-D-manno-heptose 1-phosphate adenylyltransferase (EC 2.7.7.70); D-glycero-beta-D-manno-heptose-7-phosphate kinase (EC 2.7.1.167). Genes: hldE (KSP9073_00597, A0A2R8CI85)
  D-glycero-beta-D-manno-heptose 1-phosphate + ATP + H(+) = ADP-D-glycero-beta-D-manno-heptose + diphosphate [RHEA:27465]
  D-glycero-beta-D-manno-heptose 7-phosphate + ATP = D-glycero-beta-D-manno-heptose 1,7-bisphosphate + ADP + H(+) [RHEA:27473]
Step 4 of 4: ADP-glyceromanno-heptose 6-epimerase (EC 5.1.3.20). Genes: hldD (KSP9073_00588, A0A2R8CI55)
  ADP-D-glycero-beta-D-manno-heptose = ADP-L-glycero-beta-D-manno-heptose [RHEA:17577]

Pathway: ADP-L-glycero-beta-D-manno-heptose biosynthesis (nucleotide-sugar biosynthesis) in Kushneria phyllosphaerae.
